Organism: Capsicum annuum
Source: MapMan bin assignment (PLAZA 5.0)

3-ketoacyl-CoA synthase (24):
CAN.G1226.24, CAN.G1289.4, CAN.G199.39, CAN.G211.9, CAN.G241.24, CAN.G26.51, CAN.G277.3, CAN.G348.14, CAN.G350.35, CAN.G460.3, CAN.G537.5, CAN.G605.6, CAN.G610.89, CAN.G610.90, CAN.G625.9, CAN.G638.81, CAN.G638.82, CAN.G713.6, CAN.G731.3, CAN.G731.6, CAN.G749.26, CAN.G771.11, CAN.G950.11, CAN.G964.3

Subgroup 2 (6):
CAN.G1577.21 CAN.G1162.2 CAN.G1577.10 CAN.G497.1 CAN.G57.24 CAN.G153.10

MapMan bin: Lipid metabolism > fatty acid biosynthesis > endoplasmic reticulum-localized fatty acid elongase (FAE) system > fatty acid elongation complex > condensing enzyme activities
Identifier: 5.1.6.1.4
Parent bin: Lipid metabolism > fatty acid biosynthesis > endoplasmic reticulum-localized fatty acid elongase (FAE) system > fatty acid elongation complex
Child terms with annotated genes: Lipid metabolism > fatty acid biosynthesis > endoplasmic reticulum-localized fatty acid elongase (FAE) system > fatty acid elongation complex > condensing enzyme activities > 3-ketoacyl-CoA synthase (KCS) (24); Lipid metabolism > fatty acid biosynthesis > endoplasmic reticulum-localized fatty acid elongase (FAE) system > fatty acid elongation complex > condensing enzyme activities > condensing enzyme (ELO) (6)
